7-cyano-7-deazaguanine biosynthesis in Serpentinicella alkaliphila

Class: Purine metabolism. Proteins placed by automatic annotation (unreviewed entries).

Member: 6-carboxytetrahydropterin synthase (EC 4.1.2.50). Genes: EDD79_100626 (A0A4R2UAA5)
  7,8-dihydroneopterin 3'-triphosphate + H2O = 6-carboxy-5,6,7,8-tetrahydropterin + triphosphate + acetaldehyde + 2 H(+) [RHEA:27966]
Member: 7-carboxy-7-deazaguanine synthase (EC 4.3.99.3). Genes: queE (EDD79_100625, A0A4R2TPQ7)
  6-carboxy-5,6,7,8-tetrahydropterin + H(+) = 7-carboxy-7-carbaguanine + NH4(+) [RHEA:27974]
Member: 7-cyano-7-deazaguanine synthase (EC 6.3.4.20). Genes: queC (EDD79_100623, A0A4R2TLP6)
  7-carboxy-7-carbaguanine + NH4(+) + 2 ATP = 7-cyano-7-carbaguanine + 2 AMP + 2 diphosphate + 2 H(+) [RHEA:27982]
